brassinosteroids inactivation

Organism: Tarenaya hassleriana
Source: SpiderflowerCyc enzyme list, placed on PMN pathways by enzyme name (computationally predicted pathway/genome database)

Steps:
1. castasterone + 3'-phosphoadenylyl-sulfate => a castasterone-sulfate + adenosine 3',5'-bisphosphate (EC 2.8.2; RXN-10876)
   no enzyme is linked to this step in the database
2. brassinolide + 3'-phosphoadenylyl-sulfate => a brassinolide sulfate + adenosine 3',5'-bisphosphate (EC 2.8.2; RXN-10875)
   no enzyme is linked to this step in the database
3. brassinolide + UDP-α-D-glucose => brassinolide-23-O-glucoside + UDP + H+ (EC 2.4.1; RXNQT-4397)
   no enzyme is linked to this step in the database
4. castasterone + UDP-α-D-glucose => castasterone-23-O-glucoside + UDP + H+ (EC 2.4.1; RXNQT-4398)
   no enzyme is linked to this step in the database
5. brassinolide + dioxygen + a reduced two electron carrier => 26-hydroxybrassinolide + H2O + an oxidized electron carrier (RXN-11541)
   enzyme: brassinolide C-26 hydroxylase, encoded by LOC104811973, LOC104813842, LOC104815257, LOC104825102, LOC104827650, LOC104809004
6. castasterone + dioxygen + a reduced two electron carrier => 26-hydroxycastasterone + H2O + an oxidized electron carrier (EC 1.14.14; RXN-11540)
   enzyme: castasterone C-26 hydroxylase, encoded by LOC104811973, LOC104813842, LOC104815257, LOC104825102, LOC104827650, LOC104809004

Genes (6): LOC104811973, LOC104813842, LOC104815257, LOC104825102, LOC104827650, LOC104809004

Identifier: PWY-6546
Pathway class: Metabolite Inactivation; Metabolic Clusters; Plant Hormone Degradation
Linked pathways: brassinolide -> brassinosteroid biosynthesis II -> brassinosteroid biosynthesis I; castasterone -> brassinosteroid biosynthesis II -> brassinosteroid biosynthesis I
Evidence in the reference record: experimental
References: PMID 14605216, 16214889

Summary (from the reference record of this pathway):
Brassinosteroids (BR) are growth-promoting plant hormones. Brassinolide is the most active BR, whereas 26-hydroxybrassinolide is an inactive hormone [PMID 14605216]. Two CYP450s have been identified in Arabidopsis to inactivate BR, however via different biochemical mechanisms. CYP734A1 (previously called CYP72B1) was shown, biochemically and genetically, to be a C-26 hydroxylase that inactivates BR by converting brassinolide and castasteron to 26-hydroxybrassinolide and 26-hydroxycastasterone, respectively [PMID 14605216]. CYP72C1 is a homolog of CYP734A1. Although metabolite analysis of CYP72C1 over-expression mutant indicated that brassinolide, castasterone, 6-deoxocastasterone, 3-dehydro-6-deoxoteasterone, 6-deoxotyphasterol and typhasterol are all potential substrates of CYP72C1, no corresponding C-26 hydroxylation products was found [PMID 15773851]. The mode of action for CYP72C1 is unclear. In addition to 26-hydroxylation, BR may be inactivated by 23-O-glucosulation. Over-expression of the Arabidopsis UDP-glucosyltransferase UGT73C5 in Arabidopsis plants led to BR-deficient phenotypes. Feeding the UGT73C5-overexpressing plants with castasterone (CS) and brassinolide (BL) caused a two orders of magnitude increase of 23-O-glucosides of CS and BL. The results suggested a role of glucosylation by UGT73C5 in BR homeostasis [PMID 16214889]. A brassinosteroid sulfotransferase activity was also found in Arabidopsis which indicating another possible route of BR-inactivation [PMID 17039368].
